N(7)-methylguanine-tRNA biosynthesis in Xylaria grammica

Class: tRNA modification. Proteins placed by automatic annotation (unreviewed entries).

Member: tRNA (guanine(46)-N(7))-methyltransferase (EC 2.1.1.33). Genes: TRM8 (EKO27_g9057, A0A439CV41)
  guanosine(46) in tRNA + S-adenosyl-L-methionine = N(7)-methylguanosine(46) in tRNA + S-adenosyl-L-homocysteine [RHEA:42708]
Other members. Genes: EKO27_g3697 (A0A439DAF6)
